Inorganic nutrients metabolism

Organism: Juglans regia
Source: Plant Reactome R-JRE-5368291; GO: metabolic process (GO:0008152)

Inferred computationally, by protein orthology, from the curated rice pathway; names of forms and residue numbers follow that pathway's proteins.

Part of: Metabolism and regulation
Contains the pathways:
- Ammonia assimilation cycle
- Cyanate degradation
- Nitrate assimilation
- Sulfate activation for sulfonation
- Thiosulfate disproportionation III (rhodanese)
- Response to iron deficiency

Genes (sub-pathways included) (65): Jr01_04380, Jr01_04390, Jr01_04400, Jr01_04410, Jr01_04420, Jr02_08610, Jr02_08620, Jr02_08630, Jr02_08640, Jr04_05140, Jr04_11370, Jr06_03650, Jr07_19880, Jr07_19890, Jr09_03300, Jr09_03310, Jr10_03220, Jr10_03230, Jr11_20130, Jr13_03640, Jr13_03650, Jr14_14700, Jr14_14710, Jr15_02940, Jr16_01270, Jr16_01280, Jr16_01290, Jr16_01300, Jr16_01310, Jr16_05350, Jr16_05360, Jr16_05370, Jr16_10060, Jr16_10070, Jr16_20620, Jr16_20630, Jr16_20640, Jr16_20650, LOC108979808, LOC108981230, LOC108981644, LOC108984940, LOC108985693, LOC108986777, LOC108987758, LOC108988099, LOC108989481, LOC108989582, LOC108989699, LOC108991204, LOC108997114, LOC108998835, LOC108999916, LOC109000474, LOC109003041, LOC109005096, LOC109005909, LOC109006417, LOC109008892, LOC109010590, LOC109013214, LOC109013692, LOC109020529, LOC109021470, LOC109021705